One carbon pool by folate in unclassified Alistipes (metagenomic species pangenome msp_1859)
Subsystem of Gut microbiome atlas model msp_1859, a genome-scale metabolic model of unclassified Alistipes (metagenomic species pangenome msp_1859). It holds 13 reactions.
The model file names no subsystems; reactions are grouped by the subsystem or pathway that their identifiers have in BiGG, VMH, KEGG or MetaCyc, so a group may be only a fragment of its pathway.

reaction | equation | compartment | EC | gene rule | PMID
5,6,7,8-Tetrahydrofolate:NAD+ oxidoreductase | NADH + H+ + Dihydrofolate → NAD + Tetrahydrofolate | cytosol | 1.5.1.3 | - | -
dihydrofolate reductase | 2 NADP + Tetrahydrofolate → 2 NADPH + 2 H+ + Folate | cytosol | 1.5.1.3 | - | -
5,6,7,8-Tetrahydrofolate:NAD+ oxidoreductase | 2 NAD + Tetrahydrofolate ⇌ 2 NADH + 2 H+ + Folate | cytosol | 1.5.1.3 | - | -
5,6,7,8-Tetrahydrofolate:NADP+ oxidoreductase | NADPH + H+ + Dihydrofolate → NADP + Tetrahydrofolate | cytosol | 1.5.1.3 | - | -
5,10-methylenetetrahydrofolate:NADP+ oxidoreductase | NADP + 5-10-Methylenetetrahydrofolate ⇌ NADPH + 5-10-Methenyltetrahydrofolate | cytosol | 1.5.1.5 | - | -
5,10-Methenyltetrahydrofolate 5-hydrolase(decyclizing) | H2O + 5-10-Methenyltetrahydrofolate ⇌ H+ + 10-Formyltetrahydrofolate | cytosol | 3.5.4.9, 6.3.4.3 | - | -
10-Formyltetrahydrofolate:L-methionyl-tRNA N-formyltransferase | 10-Formyltetrahydrofolate + L-Methionyl-tRNA → H+ + Tetrahydrofolate + N-Formylmethionyl-tRNA | cytosol | 2.1.2.9 | - | -
S-Aminomethyldihydrolipoylprotein:(6S)-tetrahydrofolate | H2O + 5-10-Methenyltetrahydrofolate ⇌ H+ + 5-Formyltetrahydrofolate | cytosol | 2.1.2.10 | - | -
rxn03005 | H2O + 5-10-Methenyltetrahydrofolate + GAR → 2 H+ + Tetrahydrofolate + N-Formyl-GAR | cytosol | 2.1.2.2 | - | -
5-methyltetrahydrofolate:NADP+ oxidoreductase | NADPH + H+ + 5-10-Methylenetetrahydrofolate → NADP + 5-Methyltetrahydrofolate | cytosol | 1.5.1.20, 1.7.99.5 | - | -
Dihydrofolate:NAD+ oxidoreductase | NAD + Dihydrofolate → NADH + H+ + Folate | cytosol | 1.5.1.3 | - | -
Dihydrofolate:NADP+ oxidoreductase | NADP + Dihydrofolate → NADPH + H+ + Folate | cytosol | 1.5.1.3 | - | -
5-methyltetrahydrofolate:NAD+ oxidoreductase | NADH + H+ + 5-10-Methylenetetrahydrofolate → NAD + 5-Methyltetrahydrofolate | cytosol | 1.5.1.20 | - | -